Organism: Brassica rapa
Source: MapMan bin assignment (PLAZA 5.0)

Exon Junction complex (22):
BraA01t00064Z, BraA01t03578Z, BraA03t13293Z, BraA05t20522Z, BraA05t20856Z, BraA05t21833Z, BraA06t23452Z, BraA06t24001Z, BraA06t24298Z, BraA06t24308Z, BraA06t24421Z, BraA07t30288Z, BraA08t32308Z, BraA08t34299Z, BraA08t35057Z, BraA08t35088Z, BraA08t35264Z, BraA09t41454Z, BraA09t41526Z, BraA09t41682Z, BraA09t42281Z, BraA10t42288Z

NMD Nonsense-Mediated Decay (13):
BraA02t05505Z, BraA02t08082Z, BraA03t11433Z, BraA05t21296Z, BraA06t24542Z, BraA06t26864Z, BraA07t28278Z, BraA08t34989Z, BraA08t35179Z, BraA09t35949Z, BraA09t38799Z, BraA09t41380Z, BraA10t44101Z

NGD No-Go Decay (10):
BraA01t01835Z, BraA02t05040Z, BraA03t09807Z, BraA03t10536Z, BraA03t11969Z, BraA03t14807Z, BraA08t33029Z, BraA08t33030Z, BraA09t42269Z, BraA10t43640Z

MapMan bin: Protein biosynthesis > mRNA quality control
Identifier: 17.3
Parent bin: Protein biosynthesis
Child terms with annotated genes: Protein biosynthesis > mRNA quality control > Exon Junction complex (EJC) (22); Protein biosynthesis > mRNA quality control > NMD Nonsense-Mediated Decay (13); Protein biosynthesis > mRNA quality control > NGD No-Go Decay (10)
